Organism: Homo sapiens

Predicted complexes listed under this subunit:
[this subunit], PHACTR4 [hu.MAP3]
IFIT3, IFIT2, [this subunit], PHACTR4 [hu.MAP3]
IFIT3, IFIT2, [this subunit], PHACTR4, RAB9B [hu.MAP2]

Subunit: IFIT1